MapMan bin: Lipid metabolism > lipid droplet-associated activities > dehydrogenase (STEROLEOSIN/SLO/HSD)
Species: Schrenkiella parvula
Database: MapMan bin assignment (PLAZA 5.0)
Identifier: 5.9.4
Parent bin: Lipid metabolism > lipid droplet-associated activities

Genes assigned to this bin (4):
- Sp6g07380
- Sp6g12770
- Sp6g12780
- Sp6g12870
